Coenzyme metabolism > pyridoxalphosphate biosynthesis
Lolium perenne, MapMan bin assignment (PLAZA 5.0)

Identifier: 7.7
Parent bin: Coenzyme metabolism
Child terms with annotated genes: Coenzyme metabolism > pyridoxalphosphate biosynthesis > pyridoxal 5'-phosphate synthase complex (4); Coenzyme metabolism > pyridoxalphosphate biosynthesis > salvage biosynthetic pathway (1)

Coenzyme metabolism > pyridoxalphosphate biosynthesis > pyridoxal 5'-phosphate synthase complex (4):
V3.Lp_chr4_0G13358, V3.Lp_chr3_0G23486, V3.Lp_chr2_0G13690, V3.Lp_chr4_0G25452

Coenzyme metabolism > pyridoxalphosphate biosynthesis > salvage biosynthetic pathway (1):
V3.Lp_chr5_0G1524
